Pyruvate metabolism in Granulicatella balaenopterae DSM 15827
Subsystem of EMBL GEMs Granulicatella balaenopterae DSM 15827, a genome-scale metabolic model of Granulicatella balaenopterae DSM 15827. It holds 10 reactions and 11 genes.
The model file names no subsystems; reactions are grouped by the subsystem or pathway that their identifiers have in BiGG, VMH, KEGG or MetaCyc, so a group may be only a fragment of its pathway.

1. Acetate kinase, EC 2.7.2.15
   Acetate + ATP <-> Acetyl phosphate + ADP  (cytosol)
   Genes: WP_089748089.1

2. Phosphotransacetylase, EC 2.3.1.8
   Acetyl-CoA + Phosphate <-> Acetyl phosphate + Coenzyme A  (cytosol)
   Genes: WP_089745696.1 or WP_089746358.1

3. Acetyl-CoA synthetase, EC 6.2.1.1
   Acetate + ATP + Coenzyme A -> Acetyl-CoA + AMP + Diphosphate  (cytosol)

4. Acetaldehyde dehydrogenase (acetylating), EC 1.2.1.10
   Acetaldehyde + Coenzyme A + Nicotinamide adenine dinucleotide <-> Acetyl-CoA + H+ + Nicotinamide adenine dinucleotide - reduced  (cytosol)
   Genes: WP_089745637.1 or WP_089747258.1

5. Aldose reductase (acetol)
   Acetol + H+ + Nicotinamide adenine dinucleotide phosphate - reduced -> (S)-Propane-1,2-diol + Nicotinamide adenine dinucleotide phosphate  (cytosol)

6. Oxaloacetate decarboxylase, EC 4.1.1.3
   H+ + Oxaloacetate -> CO2 + Pyruvate  (cytosol)
   Genes: WP_089747853.1

7. Pyruvate formate lyase, EC 2.3.1.54
   Coenzyme A + Pyruvate -> Acetyl-CoA + Formate  (cytosol)
   Genes: WP_089747144.1 or (WP_089745657.1 and WP_089745659.1)

8. Oxaloacetate decarboxylase sodium pump
   H+ [cytosol] + 2 Sodium [cytosol] + Oxaloacetate [cytosol] -> CO2 [cytosol] + Pyruvate [cytosol] + 2 Sodium [periplasm]

9. Alcohol dehydrogenase  reverse rxn  acetaldehyde   ethanol, EC 1.1.1.71
   Acetaldehyde + H+ + Nicotinamide adenine dinucleotide - reduced -> Ethanol + Nicotinamide adenine dinucleotide  (cytosol)
   Genes: WP_089746266.1

10. Alcohol dehydrogenase (ethanol), EC 1.1.1.71
   Ethanol + Nicotinamide adenine dinucleotide <-> Acetaldehyde + H+ + Nicotinamide adenine dinucleotide - reduced  (cytosol)
   Genes: WP_089745650.1 or WP_089746266.1

Genes: WP_089745637.1, WP_089747258.1, WP_089748089.1, WP_089746266.1, WP_089745650.1, WP_089747853.1, WP_089747144.1, WP_089745657.1, WP_089745659.1, WP_089745696.1, WP_089746358.1